MapMan bin: Protein biosynthesis > ribosome biogenesis > small ribosomal subunit (SSU) > SSU proteome > component *(eS1)
Species: Solanum tuberosum
Database: MapMan bin assignment (Mercator4 v7, UniTato)
Identifier: 17.1.3.1.1
Parent bin: Protein biosynthesis > ribosome biogenesis > small ribosomal subunit (SSU) > SSU proteome

Genes assigned to this bin (3):
- Soltu.DM.03G019560
- Soltu.DM.06G027840
- Soltu.DM.09G024900
